2803918.3 (emmamglass/ProbioticsAndWomensHealth), a genome-scale metabolic model of Marinobacter mangrovi: subsystems with one or two reactions
The model file names no subsystems; reactions are grouped by the subsystem or pathway that their identifiers have in BiGG, VMH, KEGG or MetaCyc, so a group may be only a fragment of its pathway.
The model names genes by KEGG entries, such as msq:BKP64_06710. These are probably homologs, not this organism's own genes.

superpathway of cytosolic glycolysis (plants), pyruvate dehydrogenase and TCA cycle
- NAD + CoA + 2-Oxoglutarate <=> NADH + CO2 + Succinyl-CoA in the cytosol. 2-Oxoglutarate dehydrogenase complex (EC 1.2.1.M9, 1.2.4.2, 1.8.1.4), encoded by msq:BKP64_06710 or mad:HP15_1523 or dru:Desru_3401 or maq:Maqu_1154 or msr:AU15_02415.

beta-alanine biosynthesis II
- Propionate + ATP + CoA => Propionyl-CoA + PPi + AMP + H+ in the cytosol. Propionate--Coa Ligase (EC 6.2.1.1, 6.2.1.17), encoded by mara:D0851_03555 or mara:D0851_17815 or dex:HWD60_19745 or ncu:F0U83_14635.

Synthesis and degradation of ketone bodies
- HMG-CoA => Acetyl-CoA + Acetoacetate in the cytosol. Hydroxymethylglutaryl Coenzyme A Lyase (EC 4.1.3.4), encoded by shum:STHU_34480.
- Acetoacetate + Succinyl-CoA <=> Succinate + Acetoacetyl-CoA in the cytosol. Succinyl-Coa:Acetoacetate Coa-Transferase (EC 2.8.3.5), encoded by bfv:C628_06315 or pstt:CH92_10305 or pstt:CH92_10310.

molybdenum cofactor biosynthesis
- Molybdopterin + ATP <=> 5'-O-{[({[(5aR,8R,9aR)-2-amino-4-oxo-6-sulfanyl-7-sulfido-3,5,5a,8,9a,10-hexahydro-4H-pyrano[3,2-g]pteridin-8-yl]methoxy}phosphinato)oxy]phosphinato}adenosine + PPi in the cytosol. ATP:molybdopterin adenylyltransferase (EC 2.7.7.75), encoded by bbay:A4V04_07180 or hol:HORIV_60920 or msx:AU14_11415 or rpne:NCTC8284_03738.
- Molybdate + 5'-O-{[({[(5aR,8R,9aR)-2-amino-4-oxo-6-sulfanyl-7-sulfido-3,5,5a,8,9a,10-hexahydro-4H-pyrano[3,2-g]pteridin-8-yl]methoxy}phosphinato)oxy]phosphinato}adenosine + H+ <=> Mo-molybdopterin + H2O + AMP in the cytosol. Adenylyl-Molybdopterin:Molybdate Molybdate Transferase (Amp-Forming) (EC 2.10.1.1), encoded by dde:Dde_3228 or marj:MARI_24590 or ttp:E6P07_05175 or iva:Isova_2221 or ssal:SPISAL_00235 or lxl:KDY119_02433 or stha:NCTC11429_03977 or aai:AARI_04680.

lactose degradation II
- 3-Ketolactose + H2O <=> beta-D-Glucose + 3-Keto-beta-D-galactose in the cytosol. 3-Ketolactose Hydrolase (EC 3.2.1.23), encoded by kpnk:BN49_2708.

Aminoacyl-tRNA biosynthesis
- L-Glutamine + Glu-tRNA(Gln) + H2O + ATP <=> Gln-tRNA(Gln) + ADP + Phosphate + L-Glutamate + H+ in the cytosol. Glu-Trna(Gln):L-Glutamine Amido-Ligase(Adp-Forming) (EC 6.3.5.7), encoded by msx:AU14_12250 or marj:MARI_03760 or mara:D0851_05875.
- Asn-tRNA(Asn) + ADP + Phosphate + L-Glutamate + 2 H+ <=> Asp-tRNA(Asn) + H2O + ATP + L-Glutamine in the cytosol. Asp-tRNA(Asn):L-glutamine amido-ligase (ADP-forming) (EC 6.3.5.6), encoded by msx:AU14_12250 or marj:MARI_03760 or mara:D0851_05875.

glycerol degradation V
- Phosphoenolpyruvate + Glycerone => Pyruvate + Glycerone-phosphate in the cytosol. Phosphoenolpyruvate:glycerone phosphotransferase (EC 2.7.1.121), encoded by csa:Csal_0355 or ead:OV14_a1235 or mant:BHD05_11420 or rhr:CKA34_20025 or hel:HELO_1187.

pyruvate fermentation to acetate and lactate I
- NAD + CoA + Pyruvate <=> Acetyl-CoA + NADH + CO2 in the cytosol. Pyruvate Dehydrogenase (EC 1.2.1.-, 1.2.1.M10, 1.2.4.1), encoded by mad:HP15_1523 or mad:HP15_3046 or hch:HCH_01272 or dru:Desru_3401 or sil:SPO3790 or msr:AU15_10850 or msr:AU15_02415 or mlq:ASQ50_07560.

superpathway of seleno-compound metabolism
- O-Acetyl-L-serine + Selenide <=> Selenocysteine + Acetate in the cytosol. O3-Acetyl-L-serine acetate-lyase (adding hydrogen sulfide) (EC 2.5.1.47), encoded by pfla:Pflav_073950 or thap:FNC98_15825.

Biosynthesis of ansamycins
- Aminofructose 6-phosphate + ribose-5-phosphate <=> Iminoerythrose 4-phosphate + Sedoheptulose7-phosphate in the cytosol. 1-deoxy-1-imino-D-erythrose 4-phosphate synthase (EC 2.2.1.1), encoded by hbe:BEI_3483 or maq:Maqu_3040.

Kdo transfer to lipid IVA III (Chlamydia)
- CMP-KDO + kdo2-lipid iva <=> Kdo3-lipid IVA + CMP + H+ in the cytosol. Cmp-3-Deoxy-D-Manno-Oct-2-Ulosonate:(Kdo)2-Lipid Iva 3-Deoxy-D-Manno-Oct-2-Ulosonate Transferase [(2->8) Glycosidic Bond-Forming] (EC 2.4.99.14), encoded by hor:Hore_18890 or msr:AU15_21145.

unsaturated, even numbered fatty acid beta-oxidation
- 3-Hydroxybutanoyl-CoA <=> H2O + Crotonyl-CoA in the cytosol. Atech2 (EC 4.2.1.119, 4.2.1.17, 4.2.1.55), encoded by arr:ARUE_c04700 or hmi:soil367_15315 or asoc:CB4_02579 or dex:HWD60_13890 or mcht:MCHIJ_42380.

N-Glycan biosynthesis
- Dolichyl phosphate + H+ + GDP-mannose <=> Dolichyl phosphate D-mannose + GDP in the cytosol. GDPmannose:dolichyl-phosphate O-beta-D-mannosyltransferase (EC 2.4.1.83), encoded by tne:Tneu_0648 or tfo:BFO_2643 or mag:amb1082 or shl:Shal_0137.

Arachidonic acid metabolism
- 15(S)-HPETE + 2 GSH => Oxidized glutathione + 15(S)-HETE + H2O in the cytosol. Glutathione: 15-HPETE oxidoreductase (EC 1.11.1.9), encoded by mara:D0851_03755 or hja:BST95_01885.
- 5(S)-HPETE + 2 GSH => 5-HETE + H2O + Oxidized glutathione in the cytosol. Glutathione: 5-HPETE oxidoreductase (EC 1.11.1.9), encoded by mara:D0851_03755 or hja:BST95_01885.

Glycosphingolipid biosynthesis - ganglio series
- GM2 + H2O <=> N-Acetyl-beta-D-galactosamine + GM3 in the cytosol. N-Acetyl-D-galactosaminyl-(N-acetylneuraminyl)-D-galactosyl-D- glucosylceramide N-acetylhexosaminohydrolase (EC 3.2.1.52), encoded by strn:SNAG_1586.

Atrazine degradation
- Hydroxyatrazine + H2O + H+ <=> N-Isopropylammelide + Ethylamine in the cytosol. 4-(Ethylamino)-2-Hydroxy-6-(Isopropylamino)-1,3,5-Triazine Ethylaminohydrolase (EC 3.5.4.43, 3.5.99.3), encoded by ag:AAC45138 or dor:Desor_4162.
- 2-Chloro-4-hydroxy-6-amino-1,3,5-triazine + H2O <=> Ammelide + H+ + Cl- in the cytosol. 4-(Ethylamino)-2-Hydroxy-6-(Isopropylamino)-1,3,5-Triazine Ethylaminohydrolase (EC 3.5.99.3), encoded by ag:AAC45138 or dor:Desor_4162.

Novobiocin biosynthesis
- 3-Dimethylallyl-4-hydroxyphenylpyruvate + O2 => 3-Dimethylallyl-4-hydroxymandelic acid + CO2 in the cytosol. rxn04579 (EC 1.13.11.83), encoded by ag:AAF67511 or ngv:CDO52_02235.
- O2 + 3-Dimethylallyl-4-hydroxymandelic acid => 3-Dimethylallyl-4-hydroxybenzoate + H2O + CO2 in the cytosol. rxn07160 (EC 1.13.12.23), encoded by ag:AAF67511 or ngv:CDO52_02235.

S-methyl-5'-thioadenosine degradation III
- HYXN + methylthioribose-1-phosphate => 5'-Deoxy-5'-methylthioinosine + Phosphate in the cytosol. S-Methyl-5'-Thioinosine:Phosphate S-Methyl-5-Thio-Alpha-D-Ribosyl-Transferase (EC 2.4.2.44), encoded by msx:AU14_14935.
- H2O + H+ + 5-Methylthioadenosine <=> 5'-Deoxy-5'-methylthioinosine + NH3 in the cytosol. S-Methyl-5'-Thioadenosine Amidohydrolase (EC 3.5.4.31), encoded by msr:AU15_02945 or mad:HP15_1228.

Carbon fixation pathways in prokaryotes
- NADP + Propionyl-CoA <=> NADPH + H+ + Acrylyl-CoA in the cytosol. Propanoyl-Coa:Nadp+ 2-Oxidoreductase, Nucleus (EC 1.3.1.-, 1.3.1.84), encoded by msq:BKP64_05155.

cyanate degradation
- H+ + H2CO3 <=> H2O + CO2 in the cytosol. Carbonic acid hydro-lyase (EC 4.2.1.1), encoded by mlq:ASQ50_19095 or mbd:MEBOL_006903 or alg:AQULUS_11450 or mei:Msip34_0490.

citrate lyase activation
- Dephospho-CoA + ATP <=> 2'-(5''-triphosphoribosyl)-3'-dephospho-CoA + Adenine in the cytosol. Atp:3'-Dephospho-Coa 5-Triphosphoribosyltransferase (EC 2.4.2.52, 2.7.8.25), encoded by auh:AWM75_07060.

Butirosin and neomycin biosynthesis
- NADPH + FMN + H+ <=> NADP + FMNH2 in the cytosol. FMN reductase (EC 1.5.1.-, 1.5.1.29, 1.5.1.38), encoded by ter:Tery_3252 or mlq:ASQ50_09350 or ana:alr4777.
- NAD + FMNH2 <=> NADH + FMN + H+ in the cytosol. FMNH2:NAD+ oxidoreductase (EC 1.5.1.-, 1.5.1.29, 1.5.1.39), encoded by lamy:B1745_06620.

D-Alanine metabolism
- L-Alanine <=> D-Alanine in the cytosol. ALAR (EC 5.1.1.1), encoded by mari:ACP86_14560 or pbb:AKN87_07855 or rrs:RoseRS_2559.
- 2 D-Alanine + ATP => ADP + Phosphate + H+ + Ala-Ala in the cytosol. ALAALAr (EC 6.3.2.4), encoded by gme:Gmet_0415 or msq:BKP64_11500.

gallate degradation II
- Gallate + O2 => 2-Pyrone-4,6-dicarboxylate + H2O + H+ in the cytosol. Gallate:oxygen 3,4-oxidoreductase (decyclizing) (EC 1.13.11.3), encoded by oce:GU3_14335 or mars:A8C75_03775.

benzoyl-CoA degradation I (aerobic)
- Benzoyl-CoA + NADPH + O2 + H+ => 2,3-Dihydro-2,3-dihydroxybenzoyl-CoA + H2O + NADP in the cytosol. Benzoyl-Coa,Nadph:Oxygen Oxidoreductase (2,3-Hydroxylating) (EC 1.14.12.21, 1.14.13.208), encoded by bbt:BBta_6638.

Biosynthesis of type II polyketide products
- Plicamycin => 4'-keto-mithramycin + 2 H+ in the cytosol. R09354, encoded by ag:CAK50787.

Polyketide sugar unit biosynthesis
- dTDP-4-amino-4,6-dideoxy-D-glucose + 2-Oxoglutarate <=> L-Glutamate + dTDP-4-oxo-6-deoxy-D-glucose in the cytosol. dTDP-4-amino-4,6-dideoxy-D-glucose:2-oxoglutarate aminotransferase (EC 2.6.1.33), encoded by hav:AT03_13955.

Lipoic acid metabolism
- Apoprotein + Octanoyl-ACP <=> Protein N6-(octanoyl)lysine + H+ + ACP in the cytosol. octanoyl-[acp]:protein N6-octanoyltransferase (EC 2.3.1.181), encoded by haxi:HAALTHF_41350n or mbs:MRBBS_0810.

Indole alkaloid biosynthesis
- Secologanin + Tryptamine => Strictosidine + H2O in the cytosol. 3-alpha(S)-Strictosidine tryptamine-lyase (EC 4.3.3.2), encoded by lbl:LBL_0235.

Clavulanic acid biosynthesis
- Clavulanate-9-aldehyde + NADPH + H+ <=> Clavulanate + NADP in the cytosol. clavulanate:NADP+ oxidoreductase, encoded by sclf:BB341_07840.

D-Arginine and D-ornithine metabolism
- 2,4-Diaminopentanoate + H2O + NADP <=> 2-Amino-4-oxopentanoate + NADPH + NH3 + H+ in the cytosol. D-Threo-2,4-Diaminopentanoate:Nadp+ Oxidoreductase(Deaminating) (EC 1.4.1.12), encoded by mdu:MDUV_00200.
- H2O + NAD + 2,4-Diaminopentanoate <=> NADH + NH3 + H+ + 2-Amino-4-oxopentanoate in the cytosol. D-threo-2,4-diaminopentanoate:NAD+ oxidoreductase (deaminating) (EC 1.4.1.12), encoded by mdu:MDUV_00200.

sulfide oxidation III (persulfide dioxygenase)
- S-Sulfanylglutathione + H2O + O2 => GSH + H+ + Sulfite in the cytosol. S-sulfanylglutathione:oxygen oxidoreductase (EC 1.13.11.18), encoded by htr:EPV75_05195.

Puromycin biosynthesis
- N-Acetylpuromycin + H2O <=> Puromycin + Acetate in the cytosol. R05677, encoded by ag:CAA63158.

Ethylbenzene degradation
- Benzoyl acetyl-CoA + CoA <=> Acetyl-CoA + Benzoyl-CoA in the cytosol. R05506 (EC 2.3.1.-, 2.3.1.16), encoded by mhc:MARHY0270 or mlq:ASQ50_02275.

Biosynthesis of vancomycin group antibiotics
- dTDP-3-amino-2,3,6-trideoxy-D-threo-hexopyranos-4-ulose + S-Adenosyl-L-methionine => dTDP-3-amino-2,3,6-trideoxy-C-methyl-D-erythro-hexopyranos-4-ulose + S-Adenosyl-homocysteine + H+ in the cytosol. rxn04476, encoded by ahm:TL08_05820.

superpathway of (Kdo)2-lipid A biosynthesis
- D-Ribulose5-phosphate <=> D-Arabinose5-phosphate in the cytosol. D-Arabinose-5-Phosphate Aldose-Ketose-Isomerase (EC 5.3.1.13), encoded by msq:BKP64_02235 or aka:TKWG_03595.

enterobacterial common antigen biosynthesis
- UDP-N-acetylglucosamine + Undecaprenylphosphate <=> Undecaprenyl diphospho N-acetyl-glucosamine + UMP in the cytosol. Udp-N-Acetyl-D-Glucosamine:Undecaprenyl-Phosphate N-Acetyl-D-Glucosamine Phosphotransferase (EC 2.7.8.33), encoded by gur:Gura_3046.

Bisphenol degradation
- Resacetophenone + O2 => Formate + 2 H+ + 4-Hydroxybenzoate in the cytosol. 2,4'-dihydroxyacetophenone oxidoreductase (C-C-bond-cleaving) (EC 1.13.11.41), encoded by thk:CCZ27_19325.
- 4'-Hydroxyacetophenone + NADPH + O2 => 4-Hydroxyphenylacetate + H2O + NADP in the cytosol. 4-Hydroxyacetophenone Monooxygenase (EC 1.14.13.84), encoded by dih:G7047_24405.

rubber biosynthesis
- Isopentenyldiphosphate + Farnesyldiphosphate => trans,trans,cis-Geranylgeranyl diphosphate + PPi + H+ in the cytosol. Farnesyl Diphosphate:Isopentenyl Diphosphate Farnesyl Cistransferase (EC 2.5.1.-), no gene assigned.

type IV lipoteichoic acid biosynthesis (S. pneumoniae)
- Choline [extracellular] <=> Choline [cytosol]. choline transport via diffusion (extracellular to periplasm), no gene assigned.

L-lysine biosynthesis I
- Pyruvate + L-Aspartate4-semialdehyde => Dihydrodipicolinate + 2 H2O + H+ in the cytosol. L-Aspartate-4-Semialdehyde Hydro-Lyase (Adding Pyruvate And Cyclizing) (EC 4.2.1.52), no gene assigned.

oleoresin monoterpene volatiles biosynthesis
- Geranyldiphosphate => PPi + H+ + (-)-beta-Phellandrene in the cytosol. (-)-Beta-Phellandrene Synthase (EC 4.2.3.52), no gene assigned.

iron reduction and absorption
- 2 Fe2+ [extracellular] <=> 2 Fe2+ [cytosol]. RXN-9458.ce, no gene assigned.

poly(ribitol phosphate) wall teichoic acid biosynthesis I (B. subtilis)
- Undecaprenyl diphospho N-acetyl-glucosamine + UDP-N-acetyl-D-mannosamine <=> N-Acetyl-beta-D-mannosaminyl-1,4-N-acetyl-D- glucosaminyldiphosphoundecaprenol + UDP in the cytosol. Udp-N-Acetyl-D-Mannosamine:N-Acetyl-Beta-D-Glucosaminyldiphosphoundecaprenol Beta-1,4-N-Acetylmannosaminyltransferase (EC 2.4.1.187), no gene assigned.

nitrate reduction I (denitrification)
- Nitrite [extracellular] + Nitrate [extracellular] <=> Nitrite [cytosol] + Nitrate [cytosol]. Trans-Rxn0-239.Cp, no gene assigned.

1,3-propanediol biosynthesis (engineered)
- D-Glucose [extracellular] + H+ [extracellular] <=> D-Glucose [cytosol] + H+ [cytosol]. D-glucose transport in via proton symport, no gene assigned.

nitrite-dependent anaerobic methane oxidation
- 2 NO <=> O2 + N2 in the cytosol. R09996, no gene assigned.

capsaicin biosynthesis
- 3 H2O + H+ + Isobutyryl-CoA + 2 Malonyl-acyl-carrierprotein- <=> (E)-8-methyl-6-nonenoate + 4 O2 + CoA + 2 ACP in the cytosol. RXN-8926, no gene assigned.
- 9 NADPH + 8 H+ + Isobutyryl-CoA + 2 Malonyl-acyl-carrierprotein- <=> 5 H2O + 9 NADP + CoA + 2 ACP + (E)-8-methyl-6-nonenoate in the cytosol. rxn41088_c, no gene assigned.

L-leucine degradation I
- NAD + CoA + 4MOP <=> Isovaleryl-CoA + NADH + CO2 in the cytosol. 4-Methyl-2-Oxopentanoate:Nad+ Oxidoreductase (Coa-Mehtylpropanoylating) (EC 1.2.1.25), no gene assigned.